β-alanine biosynthesis II

Organism: Brachypodium distachyon
Source: BrachyCyc Gramene table (computationally predicted pathway/genome database)

Reactions in order:
1. coenzyme A + propanoate + ATP => propanoyl-CoA + diphosphate + AMP (EC 6.2.1.17; PROPIONATE--COA-LIGASE-RXN)
   enzyme: unnamed (annotated "metabolic process"), encoded by BRADI1G04830
2. propanoyl-CoA + an oxidized electron-transfer flavoprotein + H+ => acryloyl-CoA + a reduced electron-transfer flavoprotein (EC 1.3.8.1; PROPCOASYN-RXN)
   enzyme: acyl-CoA dehydrogenase activity, encoded by BRADI1G52320, BRADI1G17950, BRADI4G14090, BRADI3G22660, BRADI4G14070, BRADI2G35780, BRADI2G34610, BRADI2G38100
   enzyme: response to acidity, encoded by BRADI2G18090
3. acryloyl-CoA + H2O <=> 3-hydroxypropanoyl-CoA (EC 4.2.1.116; RXN-6383)
   enzyme: fatty acid synthase complex, encoded by BRADI4G36920
   enzyme: unnamed (annotated "metabolic process"), encoded by BRADI3G50440, BRADI2G59320, BRADI1G64320
   enzyme: ORF, encoded by BRADI2G03330, BRADI2G62370, BRADI2G03320
   enzyme: unnamed (annotated "fatty acid metabolic process"), encoded by BRADI3G10180, BRADI4G28310
4. 3-hydroxypropanoyl-CoA + H2O => H+ + 3-hydroxypropanoate + coenzyme A (EC 3.1.2.4; RXN-6384)
   enzyme: unnamed (annotated "metabolic process"), encoded by BRADI3G34020, BRADI2G50010
   enzyme: response to freezing, encoded by BRADI3G32960
   enzyme: ORF, encoded by BRADI3G34005
   enzyme: cytoplasm, encoded by BRADI1G37020
5. 3-hydroxypropanoate + NAD+ => 3-oxopropanoate + NADH + H+ (EC 1.1.1.59; 3-HYDROXYPROPIONATE-DEHYDROGENASE-RXN)
   no enzyme is linked to this step in the database
6. 3-oxopropanoate + L-alanine => β-alanine + pyruvate (EC 2.6.1.18; 2.6.1.18-RXN)
   no enzyme is linked to this step in the database

Genes (24): BRADI1G04830, BRADI1G52320, BRADI1G17950, BRADI4G14090, BRADI3G22660, BRADI4G14070, BRADI2G35780, BRADI2G34610, BRADI2G38100, BRADI2G18090, BRADI4G36920, BRADI3G50440, BRADI2G03330, BRADI2G59320, BRADI1G64320, BRADI2G62370, BRADI3G10180, BRADI2G03320, BRADI4G28310, BRADI3G34020, BRADI3G32960, BRADI3G34005, BRADI2G50010, BRADI1G37020

Identifier: PWY-3941
Synonyms: β-alanine biosynthesis from proprionate
Pathway class: β Alanine Biosynthesis
Evidence in the reference record: curator inference

Summary (from the reference record of this pathway):
General information: The existence of a biosynthetic pathway from propionate leading to the formation of β-alanine has been shown to exist in bacteria and plants [PMID 13905315]. In several plants, the synthesis of β-alanine from propionate has been shown by radiotracer ([14C]-propionate) experiments [PMID 13905315]. The exact intermediate steps of the biosynthesis are uncertain and almost no enzyme information is available for this pathway at the time of this review.
